MapMan bin: Chromatin organisation > DNA methylation > ROS1-mediated DNA demethylation > ROS1-recruitment complex > component IDM1
Species: Panicum hallii
Database: MapMan bin assignment (PLAZA 5.0)
Identifier: 12.5.3.2.2
Parent bin: Chromatin organisation > DNA methylation > ROS1-mediated DNA demethylation > ROS1-recruitment complex

Genes assigned to this bin (2):
- Pahal.7G152800
- Pahal.7G349900
